One subsystem of EMBL GEMs Chryseobacterium soldanellicola DSM 17072, a genome-scale metabolic model of Chryseobacterium soldanellicola DSM 17072: 9 reactions and 8 genes.
The model file names no subsystems; reactions are grouped by the subsystem or pathway that their identifiers have in BiGG, VMH, KEGG or MetaCyc, so a group may be only a fragment of its pathway.

1. Alkaline phosphatase  Dihydroneopterin, EC 3.1.3.1
   2-Amino-4-hydroxy-6-(erythro-1,2,3-trihydroxypropyl)dihydropteridine triphosphate + 3 H2O => Dihydroneopterin + 2 H+ + 3 Phosphate  (cytosol)
   Genes: WP_089756598.1

2. Dihydrofolate reductase
   7,8-Dihydrofolate + NADP+ <=> NADPH + Folate  (cytosol)
   Genes: WP_089754089.1

3. Glycolaldehyde dehydrogenase, EC 1.2.1.21
   Glycolaldehyde + H2O + NAD+ => Glycolate + 2 H+ + NADH  (cytosol)
   Genes: WP_089756898.1

4. 2-amino-4-hydroxy-6-hydroxymethyldihydropteridine diphosphokinase
   ATP + 2 Amino 4 hydroxy 6 hydroxymethyl 7 8 dihydropteridine => AMP + H+ + 2 Amino 4 hydroxy 6 hydroxymethyl 7 8 dihydropteridine diphosphate  (cytosol)
   Genes: WP_089756429.1

5. Dihydropteroate synthase, EC 2.5.1.15
   4-Aminobenzoate + 2 Amino 4 hydroxy 6 hydroxymethyl 7 8 dihydropteridine diphosphate => Dihydropteroate + Diphosphate  (cytosol)
   Genes: WP_089754183.1

6. Methylenetetrahydrofolate dehydrogenase (NADP), EC 1.5.1.5
   5,10-Methylenetetrahydrofolate + NADP+ <=> 5,10-Methenyltetrahydrofolate + NADPH  (cytosol)
   Genes: WP_089755401.1

7. Methenyltetrahydrofolate cyclohydrolase, EC 3.5.4.9
   H2O + 5,10-Methenyltetrahydrofolate <=> 10-Formyltetrahydrofolate + H+  (cytosol)
   Genes: WP_089755401.1

8. Tetrahydrofolate aminomethyltransferase, EC 2.1.2.10
   H2O + 5,10-Methenyltetrahydrofolate => 5-Formyltetrahydrofolate + H+  (cytosol)
   Genes: WP_089755972.1

9. Aminomethyltransferase, EC 2.1.2.10
   5-Formyltetrahydrofolate + H+ => H2O + 5,10-Methenyltetrahydrofolate  (cytosol)
   Genes: WP_089754672.1

Genes: WP_089756598.1, WP_089754089.1, WP_089754183.1, WP_089754672.1, WP_089756898.1, WP_089756429.1, WP_089755401.1, WP_089755972.1

Subsystem: Folate Metabolism